ATG5: predicted functional interactions
Reactome functional interaction network. Organism: Homo sapiens.

- ATG5 has a predicted functional interaction (classifier score) with ATG13 (0.92), ATG7 (0.93), BECN1 (0.90), CAV1 (0.92), FADD (0.91), GABARAP (0.94), GABARAPL1 (0.94), GABARAPL2 (0.94), MAP1LC3B2 (0.88), MAP1LC3C (0.89), RAB33B (0.91), RACK1 (0.89), RB1CC1 (0.91), RIPK1 (0.91), SH3GLB1 (0.90), SIRT1 (0.92), SNX3 (0.93), STAT1 (0.91), TECPR1 (0.91), ULK1 (0.96), WDFY3 (0.93), XPO1 (0.89).